Pim3
Organism: Rattus norvegicus (translated from human by orthology)
Modification: phosphorylation
Evidence: text mining, prediction, high-throughput screens or automatic expansion of pathway diagrams; not curated as such by hand; the effect may be indirect

Proteins and sites reported downstream:
- Bad: Ser135 [RLIMS-P; PMID 16403219]